phaeogem Schizocladia ischiensis: Reactions with no subsystem (part 2 of 12)
Organism: Schizocladia ischiensis
1153 reactions and 3565 genes.

95. 3.4.21.92-RXN (3.4.21.62-RXN)
   H2O + a protein → 2 a peptide + 2 H+  (cytosol)
   Genes: S_ischiensis_contig31_9957_1

96. 3.4.21.92-RXN (3.4.21.66-RXN)
   a protein + H2O → 2 a peptide + 2 H+  (cytosol)
   Genes: S_ischiensis_contig106_1866_1

97. 3.4.21.92-RXN
   a protein + ATP + 2 H2O → 2 a peptide + ADP + phosphate + 3 H+  (cytosol)
   Genes: (S_ischiensis_contig19_5105_1 and S_ischiensis_contig19_5104_1) or (S_ischiensis_contig39_11678_1) or (S_ischiensis_contig1_181_1) or (S_ischiensis_contig1_32_1) or (S_ischiensis_contig51_14860_1) or (S_ischiensis_contig82_19904_1) or (S_ischiensis_contig19_5105_1) or (S_ischiensis_contig62_17057_1)

98. 3.4.21.92-RXN (3.4.22.1-RXN)
   a protein + H2O → 2 a peptide + 2 H+  (cytosol)
   Genes: (S_ischiensis_contig18_4663_1) or (S_ischiensis_contig54_15245_1) or (S_ischiensis_contig22_6716_1) or (S_ischiensis_contig28_8493_1 and S_ischiensis_contig3_9489_1) or (S_ischiensis_contig2_5533_1)

99. 3.4.21.92-RXN (3.4.22.15-RXN)
   a protein + H2O → 2 H+ + 2 a peptide  (cytosol)
   Genes: (S_ischiensis_contig24_7475_1) or (S_ischiensis_contig28_8493_1) or (S_ischiensis_contig3_9489_1) or (S_ischiensis_contig37_11234_1) or (S_ischiensis_contig18_4663_1) or (S_ischiensis_contig28_8493_1 and S_ischiensis_contig3_9489_1) or (S_ischiensis_contig2_5533_1) or (S_ischiensis_contig3_9488_1)

100. 3.4.21.92-RXN (3.4.22.16-RXN)
   H2O + a protein → 2 a peptide + 2 H+  (cytosol)
   Genes: (S_ischiensis_contig2_5533_1) or (S_ischiensis_contig103_1780_1) or (S_ischiensis_contig18_4663_1) or (S_ischiensis_contig28_8493_1 and S_ischiensis_contig3_9489_1)

101. 3.4.21.92-RXN (3.4.22.34-RXN)
   H2O + a protein → 2 a peptide + 2 H+  (cytosol)
   Genes: S_ischiensis_contig35_10897_1

102. 3.4.21.92-RXN (3.4.22.38-RXN)
   a protein + H2O → 2 a peptide + 2 H+  (cytosol)
   Genes: S_ischiensis_contig28_8493_1 and S_ischiensis_contig3_9489_1

103. 3.4.21.92-RXN (3.4.22.41-RXN)
   a protein + H2O → 2 a peptide + 2 H+  (cytosol)
   Genes: S_ischiensis_contig3_8911_1

104. 3.4.21.92-RXN (3.4.23.1-RXN)
   H2O + a protein → 2 a peptide + 2 H+  (cytosol)
   Genes: (S_ischiensis_contig10_1306_1) or (S_ischiensis_contig25_7830_1)

105. 3.4.21.92-RXN (3.4.23.25-RXN)
   H2O + a protein → 2 a peptide + 2 H+  (cytosol)
   Genes: (S_ischiensis_contig3_9144_1) or (S_ischiensis_contig10_1306_1)

106. 3.4.21.92-RXN (3.4.23.34-RXN)
   a protein + H2O → 2 a peptide + 2 H+  (cytosol)
   Genes: (S_ischiensis_contig29_8814_1) or (S_ischiensis_contig3_9144_1) or (S_ischiensis_contig29_8814_1 and S_ischiensis_contig29_8813_1) or (S_ischiensis_contig10_1306_1)

107. 3.4.21.92-RXN (3.4.23.40-RXN)
   a protein + H2O → 2 a peptide + 2 H+  (cytosol)
   Genes: S_ischiensis_contig10_1306_1

108. 3.4.21.92-RXN (3.4.23.5-RXN)
   H2O + a protein → 2 a peptide + 2 H+  (cytosol)
   Genes: (S_ischiensis_contig29_8814_1 and S_ischiensis_contig29_8813_1) or (S_ischiensis_contig3_9144_1) or (S_ischiensis_contig10_1306_1) or (S_ischiensis_contig29_8814_1)

109. 3.4.21.92-RXN (3.4.24.15-RXN)
   H2O + a protein → 2 a peptide + 2 H+  (cytosol)
   Genes: (S_ischiensis_contig63_17116_1) or (S_ischiensis_contig58_15909_1) or (S_ischiensis_contig2_5500_1) or (S_ischiensis_contig2_5501_1)

110. 3.4.21.92-RXN (3.4.24.28-RXN)
   H2O + a protein → 2 a peptide + 2 H+  (cytosol)
   Genes: S_ischiensis_contig2_5591_1

111. 3.4.21.92-RXN (3.4.24.37-RXN)
   H2O + a protein → 2 a peptide + 2 H+  (cytosol)
   Genes: (S_ischiensis_contig63_17116_1) or (S_ischiensis_contig58_15909_1) or (S_ischiensis_contig2_5501_1)

112. 3.4.21.92-RXN (3.4.24.40-RXN)
   H2O + a protein → 2 H+ + 2 a peptide  (cytosol)
   Genes: (S_ischiensis_contig31_9957_1) or (S_ischiensis_contig106_1866_1) or (S_ischiensis_contig49_13930_1 and S_ischiensis_contig49_13929_1) or (S_ischiensis_contig26_8049_1)

113. 3.4.21.92-RXN (3.4.24.61-RXN)
   H2O + a protein → 2 a peptide + 2 H+  (cytosol)
   Genes: S_ischiensis_contig2_5622_1

114. 3.4.21.92-RXN (3.4.25.1-RXN)
   H2O + a protein → 2 a peptide + 2 H+  (cytosol)
   Genes: (S_ischiensis_contig20_6101_1) or (S_ischiensis_contig20_6081_1) or (S_ischiensis_contig23_6999_1) or (S_ischiensis_contig3_9213_1) or (S_ischiensis_contig19_4949_1) or (S_ischiensis_contig19_5003_1) or (S_ischiensis_contig37_11421_1) or (S_ischiensis_contig1_520_1) or (S_ischiensis_contig8_19353_1) or (S_ischiensis_contig1_775_1) or (S_ischiensis_contig6_16610_1) or (S_ischiensis_contig20_6004_1) or (S_ischiensis_contig14_3260_1) or (S_ischiensis_contig18_4829_1) or (S_ischiensis_contig73_18683_1) or (S_ischiensis_contig7_18016_1) or (S_ischiensis_contig8_19412_1) or (S_ischiensis_contig40_12405_1) or (S_ischiensis_contig19_5007_1) or (S_ischiensis_contig43_12995_1) or (S_ischiensis_contig21_6389_1) or (S_ischiensis_contig1_539_1) or (S_ischiensis_contig27_8331_1) or (S_ischiensis_contig17_4216_1) or (S_ischiensis_contig39_11752_1) or (S_ischiensis_contig11_2054_1) or (S_ischiensis_contig54_15302_1) or (S_ischiensis_contig52_14882_1) or (S_ischiensis_contig3_9214_1 and S_ischiensis_contig3_9213_1) or (S_ischiensis_contig39_11752_1 and S_ischiensis_contig39_11754_1) or (S_ischiensis_contig44_13055_1) or (S_ischiensis_contig75_18860_1) or (S_ischiensis_contig67_17649_1) or (S_ischiensis_contig3_9532_1) or (S_ischiensis_contig115_2465_1 and S_ischiensis_contig40_12405_1) or (S_ischiensis_contig44_13055_1 and S_ischiensis_contig19_4949_1)

115. 3.6.4.7-RXN
   a protein [cytosol] + ATP [cytosol] + H2O [cytosol] → a protein [extracellular] + ADP [cytosol] + phosphate [cytosol] + H+ [cytosol]
   Genes: S_ischiensis_contig40_12313_1

116. proteasome-activating (3.6.4.8-RXN)
   ATP + H2O + a protein → ADP + phosphate + H+ + an unfolded protein  (cytosol)
   Genes: (S_ischiensis_contig8_19649_1) or (S_ischiensis_contig33_10283_1) or (S_ischiensis_contig5_14259_1) or (S_ischiensis_contig49_14052_1) or (S_ischiensis_contig2_5345_1) or (S_ischiensis_contig3_9532_1)

117. ATP phosphohydrolase (protein-secreting) (RXN0-1061)
   ATP + an unfolded protein + H2O → a protein + ADP + phosphate + H+  (cytosol)
   Genes: (S_ischiensis_contig15_3639_1) or (S_ischiensis_contig31_9848_1) or (S_ischiensis_contig29_8875_1) or (S_ischiensis_contig49_14069_1) or (S_ischiensis_contig11_2019_1) or (S_ischiensis_contig20_5894_1) or (S_ischiensis_contig6_16230_1) or (S_ischiensis_contig34_10594_1)

118. L-arginyl-tRNA:protein arginyltransferase (ARGINYLTRANSFERASE-RXN)
   an L-arginyl-[tRNAArg] + a protein → a tRNAArg + an N-terminal arginyl-[protein]  (cytosol)
   Genes: S_ischiensis_contig38_11567_1

119. ATP-dependent HslV-HslU proteinase (RXN-11136)
   a protein + ATP + H2O → 2 a peptide + ADP + phosphate  (cytosol)
   Genes: S_ischiensis_contig13_3133_1

120. ABC-type peptide transporter (RXN-20761)
   a protein [cytosol] + H2O [cytosol] + ATP [cytosol] → a protein [extracellular] + phosphate [cytosol] + ADP [cytosol] + H+ [cytosol]
   Genes: (S_ischiensis_contig11_1969_1) or (S_ischiensis_contig7_17942_1) or (S_ischiensis_contig53_15068_1) or (S_ischiensis_contig48_13798_1 and S_ischiensis_contig48_13797_1) or (S_ischiensis_contig47_13628_1)

121. RXN0-3221
   a protein + H2O → 2 a peptide + 2 H+  (cytosol)
   Genes: (S_ischiensis_contig3_9516_1) or (S_ischiensis_contig107_1899_1) or (S_ischiensis_contig16_4179_1) or (S_ischiensis_contig107_1898_1 and S_ischiensis_contig57_15865_1 and S_ischiensis_contig57_15866_1)

122. 3.4.11.2-RXN (RXN0-5195)
   H2O + a protein → 2 a peptide + 2 H+  (cytosol)
   Genes: (S_ischiensis_contig56_15654_1) or (S_ischiensis_contig27_8286_1) or (S_ischiensis_contig3_9032_1) or (S_ischiensis_contig3_9489_1) or (S_ischiensis_contig1_494_1) or (S_ischiensis_contig4_11935_1) or (S_ischiensis_contig5_14486_1) or (S_ischiensis_contig11_2118_1) or (S_ischiensis_contig11_2054_1) or (S_ischiensis_contig67_17640_1) or (S_ischiensis_contig66_17520_1) or (S_ischiensis_contig60_16782_1) or (S_ischiensis_contig6_16404_1) or (S_ischiensis_contig6_16610_1) or (S_ischiensis_contig2_5622_1) or (S_ischiensis_contig27_8331_1) or (S_ischiensis_contig15_3849_1) or (S_ischiensis_contig13_3133_1) or (S_ischiensis_contig1_181_1) or (S_ischiensis_contig30_9739_1) or (S_ischiensis_contig38_11442_1) or (S_ischiensis_contig73_18683_1) or (S_ischiensis_contig21_6389_1) or (S_ischiensis_contig105_1841_1) or (S_ischiensis_contig52_15028_1) or (S_ischiensis_contig14_3260_1) or (S_ischiensis_contig73_18730_1) or (S_ischiensis_contig2_5489_1)

123. acyl-[acyl-carrier-protein] synthetase  (n-C16:0) (RXN-13267)
   palmitate + a soluble [acyl-carrier protein] + ATP → a palmitoyl-[acp] + AMP + diphosphate  (cytosol)
   Genes: S_ischiensis_contig22_6850_1

124. crossover junction endodeoxyribonuclease (3.1.22.4-RXN)
   DNA combined with exogenous DNA to form a recombinational junction + H2O → resolution of recombinational junction formation of two intact strands  (cytosol)
   Genes: (S_ischiensis_contig95_21052_1) or (S_ischiensis_contig74_18811_1) or (S_ischiensis_contig15_3908_1) or (S_ischiensis_contig22_6631_1) or (S_ischiensis_contig56_15558_1) or (S_ischiensis_contig95_21052_1 and S_ischiensis_contig95_21053_1) or (S_ischiensis_contig74_18812_1)

125. 3 tRNase (3.1.26.11-RXN)
   a tRNA precursor + H2O → mature tRNA + a single-stranded oligoribonucleotide  (cytosol)
   Genes: (S_ischiensis_contig3_9226_1) or (S_ischiensis_contig22_6643_1) or (S_ischiensis_contig48_13746_1) or (S_ischiensis_contig15_3798_1) or (S_ischiensis_contig20_6070_1) or (S_ischiensis_contig11_2174_1) or (S_ischiensis_contig13_3078_1) or (S_ischiensis_contig6_16492_1) or (S_ischiensis_contig48_13747_1) or (S_ischiensis_contig48_13748_1) or (S_ischiensis_contig22_6642_1)

126. ribonuclease E (3.1.26.12-RXN)
   RNase E degradation substrate mRNA + H2O → an mRNA fragment  (cytosol)
   Genes: (S_ischiensis_contig64_17306_1 and S_ischiensis_contig64_17304_1) or (S_ischiensis_contig85_20168_1)

127. RNase III (3.1.26.3-RXN)
   RNase III mRNA processing substrate + 2 H2O → RNase III processing product mRNA + 2 an mRNA fragment  (cytosol)
   Genes: (S_ischiensis_contig70_18449_1) or (S_ischiensis_contig17_4531_1 and S_ischiensis_contig23_7084_1) or (S_ischiensis_contig3_9128_1) or (S_ischiensis_contig15_3537_1) or (S_ischiensis_contig3_9412_1) or (S_ischiensis_contig20_6011_1) or (S_ischiensis_contig3_9413_1) or (S_ischiensis_contig70_18448_1) or (S_ischiensis_contig3_9408_1)

128. RNA*DNA hybrid ribonucleotidohydrolase (3.1.26.4-RXN)
   a RNA-DNA hybrid + H2O → DNA + a nucleoside 5'-monophosphate  (cytosol)
   Genes: (S_ischiensis_contig18_4820_1) or (S_ischiensis_contig1_994_1) or (S_ischiensis_contig40_12461_1) or (S_ischiensis_contig4_12109_1) or (S_ischiensis_contig51_14795_1) or (S_ischiensis_contig49_13993_1) or (S_ischiensis_contig22_6831_1) or (S_ischiensis_contig56_15677_1) or (S_ischiensis_contig10_1345_1 and S_ischiensis_contig40_12461_1) or (S_ischiensis_contig49_13993_1 and S_ischiensis_contig18_4820_1) or (S_ischiensis_contig1_494_1) or (S_ischiensis_contig1_161_1) or (S_ischiensis_contig56_15679_1 and S_ischiensis_contig56_15678_1 and S_ischiensis_contig56_15677_1) or (S_ischiensis_contig5_14181_1 and S_ischiensis_contig5_14180_1) or (S_ischiensis_contig25_7731_1)

129. 5-(Methylthio)-2,3-dioxopentyl-phosphate phosphohydrolase (3.1.3.77-RXN)
   5-(methylsulfanyl)-2,3-dioxopentyl 1-phosphate + H2O → H+ + 1,2-dihydroxy-5-(methylsulfanyl)pent-1-en-3-one + phosphate  (cytosol)
   Genes: S_ischiensis_contig4_12257_1

130. Staphylococcus aureus nuclease (3.1.31.1-RXN)
   a generic polynucleotide substrate + H2O → a 3' phosphooligonucleotide RNA + a nucleoside 3'-monophosphate  (cytosol)
   Genes: S_ischiensis_contig33_10494_1

131. 1-phosphatidyl-1D-myo-inositol 1,2-diacyl-sn-glycerol-lyase (1D-myo-inositol-1,2-cyclic-phosphate-forming) (3.1.4.10-RXN)
   a 1-phosphatidyl-1D-myo-inositol → a 1,2-diacyl-sn-glycerol + D-myo-inositol 1,2-cyclic phosphate  (cytosol)
   Genes: S_ischiensis_contig69_17903_1

132. 3',5'-cyclic-nucleotide phosphodiesterase (3.1.4.17-RXN)
   a nucleoside cyclic 3',5'-monophosphate + H2O → a nucleoside 5'-monophosphate + H+  (cytosol)
   Genes: (S_ischiensis_contig28_8597_1) or (S_ischiensis_contig4_11965_1) or (S_ischiensis_contig60_16875_1) or (S_ischiensis_contig4_12158_1) or (S_ischiensis_contig76_18920_1) or (S_ischiensis_contig14_3446_1) or (S_ischiensis_contig77_19018_1) or (S_ischiensis_contig8_19786_1) or (S_ischiensis_contig4_12157_1) or (S_ischiensis_contig76_18921_1) or (S_ischiensis_contig11_2118_1) or (S_ischiensis_contig21_6221_1) or (S_ischiensis_contig77_19017_1) or (S_ischiensis_contig22_6862_1) or (S_ischiensis_contig4_12157_1 and S_ischiensis_contig4_12158_1)

133. 2',3'-cyclic AMP phosphodiesterase (3.1.4.37-RXN)
   a ribonucleoside 2',3'-cyclic phosphate + H2O → a ribonucleoside 2'-phosphate + H+  (cytosol)
   Genes: S_ischiensis_contig54_15185_1

134. N-acetyl-D-galactosamine-4-sulfate 4-sulfohydrolase (3.1.6.12-RXN)
   H2O + a [chondroitin-sulfate] containing 4-O-sulfo-N-acetylgalactosamine → a [chondroitin] containing N-acetyl-galactosamine + sulfate + H+  (cytosol)
   Genes: (S_ischiensis_contig52_14999_1 and S_ischiensis_contig52_15002_1 and S_ischiensis_contig13_2917_1) or (S_ischiensis_contig23_7042_1) or (S_ischiensis_contig52_15003_1 and S_ischiensis_contig52_14996_1 and S_ischiensis_contig13_2916_1) or (S_ischiensis_contig35_10796_1)

135. 1,6-alpha-D-mannan mannanohydrolase (3.2.1.101-RXN)
   an unbranched α-(1,6)-D-mannan + H2O → 2 a 1,6-α-D-mannosyloligosaccharide  (cytosol)
   Genes: S_ischiensis_contig3_9226_1

136. 1,4-N-acetylmuramidase (3.2.1.17-RXN)
   a peptidoglycan + H2O → a peptidoglycan with N-acetylmuramoyl-pentapeptide at the reducing end + a peptidoglycan with N-acetyl-β-D-glucosamine at the non-reducing end  (cytosol)
   Genes: S_ischiensis_contig31_9957_1

137. acetylneuraminidase (3.2.1.18-RXN)
   a sialyloligosaccharide + H2O → an oligosaccharide + N-acetylneuraminate  (cytosol)
   Genes: S_ischiensis_contig43_12914_1 and S_ischiensis_contig103_1783_1 and S_ischiensis_contig2_5410_1 and S_ischiensis_contig78_19086_1 and S_ischiensis_contig3_9236_1

138. Acetyl-CoA:N-acetylneuraminate 7-O-acetyltransferase (2.3.1.45-RXN)
   N-acetylneuraminate + acetyl-CoA → N-acetyl-7-O-acetylneuraminate + CoA  (cytosol)
   Genes: (S_ischiensis_contig1_700_1) or (S_ischiensis_contig37_11265_1) or (S_ischiensis_contig1_699_1) or (S_ischiensis_contig37_11266_1) or (S_ischiensis_contig37_11265_1 and S_ischiensis_contig37_11264_1)

139. Acetyl-CoA:N-acetylneuraminate 9-O-acetyltransferase (RXN-7864)
   N-acetylneuraminate + acetyl-CoA → N-acetyl-9-O-acetylneuraminate + CoA  (cytosol)
   Genes: (S_ischiensis_contig1_700_1) or (S_ischiensis_contig37_11265_1) or (S_ischiensis_contig1_699_1) or (S_ischiensis_contig37_11266_1) or (S_ischiensis_contig37_11265_1 and S_ischiensis_contig37_11264_1)

140. 3.2.1.23-RXN
   a β-D-galactoside + H2O → a non galactosylated galactose acceptor + Galactose  (cytosol)
   Genes: (S_ischiensis_contig25_7882_1) or (S_ischiensis_contig23_7224_1) or (S_ischiensis_contig3_8990_1) or (S_ischiensis_contig23_7222_1) or (S_ischiensis_contig23_7221_1) or (S_ischiensis_contig25_7883_1 and S_ischiensis_contig25_7882_1) or (S_ischiensis_contig49_13973_1) or (S_ischiensis_contig1_572_1) or (S_ischiensis_contig13_2860_1) or (S_ischiensis_contig25_7882_1 and S_ischiensis_contig23_7224_1 and S_ischiensis_contig23_7223_1 and S_ischiensis_contig25_7883_1 and S_ischiensis_contig23_7222_1 and S_ischiensis_contig23_7221_1)

141. D-Galactose:oxygen 6-oxidoreductase (GALACTOSE-OXIDASE-RXN)
   Galactose + dioxygen → D-galacto-hexodialdose + hydrogen peroxide  (cytosol)
   Genes: (S_ischiensis_contig47_13662_1 and S_ischiensis_contig14_3180_1 and S_ischiensis_contig39_11759_1 and S_ischiensis_contig14_3401_1 and S_ischiensis_contig14_3400_1) or (S_ischiensis_contig46_13519_1)

142. RXN-14409
   aldehydo-D-galactose ⇌ Galactose  (cytosol)

143. beta-D-mannosidase (3.2.1.25-RXN)
   H2O + a β-D-mannoside → β-D-mannopyranose + a non glycosylated sugar acceptor  (cytosol)
   Genes: (S_ischiensis_contig68_17732_1) or (S_ischiensis_contig67_17616_1) or (S_ischiensis_contig75_18889_1) or (S_ischiensis_contig75_18885_1) or (S_ischiensis_contig75_18884_1) or (S_ischiensis_contig75_18888_1)

144. 3.2.1.35-RXN
   hyaluronan + H2O → hyaluronate  (cytosol)
   Genes: S_ischiensis_contig31_9956_1

145. alpha-galactosidase (3.2.1.47-RXN)
   a globotriosylceramide + H2O → a lactosylceramide + Galactose  (cytosol)
   Genes: (S_ischiensis_contig49_13919_1) or (S_ischiensis_contig18_4720_1) or (S_ischiensis_contig36_11172_1) or (S_ischiensis_contig36_11171_1 and S_ischiensis_contig36_11172_1) or (S_ischiensis_contig18_4720_1 and S_ischiensis_contig49_13919_1)

146. 1,3-(1,3,1,4)-beta-D-glucan 3(4)-glucanohydrolase (3.2.1.6-RXN)
   a β-D-glucan with a C3-substituted glucose + H2O → 2 a β-D glucan  (cytosol)
   Genes: (S_ischiensis_contig51_14759_1) or (S_ischiensis_contig50_14512_1) or (S_ischiensis_contig51_14739_1) or (S_ischiensis_contig51_14759_1 and S_ischiensis_contig51_14758_1) or (S_ischiensis_contig51_14760_1) or (S_ischiensis_contig51_14758_1) or (S_ischiensis_contig51_14760_1 and S_ischiensis_contig51_14759_1 and S_ischiensis_contig51_14758_1 and S_ischiensis_contig51_14739_1)

147. N,N'-diacetylchitobiosyl beta-N-acetylglucosaminidase (3.2.1.96-RXN)
   a glycopeptide-D-mannosyl-N4-(N-acetyl-D-glucosaminyl)2-asparagine + H2O → N-acetyl-D-glucosamine-asparagine + a glycopeptide-D-mannosyl-N4-N-acetyl-D-glucosamine  (cytosol)
   Genes: (S_ischiensis_contig2_5244_1) or (S_ischiensis_contig2_5243_1) or (S_ischiensis_contig2_5244_1 and S_ischiensis_contig2_5243_1)

148. Pyr5N (3.2.2.10-RXN)
   a pyrimidine ribonucleotide + H2O → D-ribose 5-phosphate + a pyrimidine base  (cytosol)
   Genes: S_ischiensis_contig12_2520_1

149. 3-methyladenine DNA glycosylase II (3.2.2.21-RXN)
   an alkylated DNA + H2O → a DNA containing an apurinic/apyrimidinic site + an alkylated nucleobase  (cytosol)
   Genes: S_ischiensis_contig17_4443_1

150. class I DNA-(apurinic or apyrimidinic site) endonuclease (4.2.99.18-RXN)
   a DNA containing an apurinic/apyrimidinic site → a DNA with 3'-terminal unsaturated sugar + a 5'-phospho-[DNA] + H+  (cytosol)
   Genes: (S_ischiensis_contig2_5175_1) or (S_ischiensis_contig20_6004_1) or (S_ischiensis_contig30_9822_1) or (S_ischiensis_contig88_20289_1) or (S_ischiensis_contig60_16888_1 and S_ischiensis_contig60_16887_1) or (S_ischiensis_contig67_17591_1) or (S_ischiensis_contig17_4358_1) or (S_ischiensis_contig23_7060_1) or (S_ischiensis_contig6_16467_1) or (S_ischiensis_contig8_19412_1) or (S_ischiensis_contig1_218_1) or (S_ischiensis_contig11_2386_1) or (S_ischiensis_contig60_16888_1) or (S_ischiensis_contig60_16887_1) or (S_ischiensis_contig25_7731_1)

151. DNA joinase (DNA-LIGASE-ATP-RXN)
   ATP + a [DNA]-3'-hydroxyl + a 5'-phospho-[DNA] → a deoxyribonucleic acid + AMP + diphosphate  (cytosol)
   Genes: (S_ischiensis_contig7_18293_1) or (S_ischiensis_contig74_18829_1) or (S_ischiensis_contig25_7756_1) or (S_ischiensis_contig34_10615_1) or (S_ischiensis_contig5_14244_1 and S_ischiensis_contig5_14243_1) or (S_ischiensis_contig10_1492_1) or (S_ischiensis_contig40_12405_1) or (S_ischiensis_contig5_14244_1) or (S_ischiensis_contig3_9087_1) or (S_ischiensis_contig10_1490_1) or (S_ischiensis_contig50_14516_1 and S_ischiensis_contig50_14517_1) or (S_ischiensis_contig10_1491_1) or (S_ischiensis_contig68_17682_1) or (S_ischiensis_contig1_290_1)

152. 3.1.11.1-RXN
   a deoxyribonucleic acid + H2O → a deoxyribonucleic acid + a 2'-deoxyribonucleoside 5'-monophosphate  (cytosol)
   Genes: S_ischiensis_contig15_3507_1

153. DNA-DIRECTED-DNA-POLYMERASE-RXN
   a 2'-deoxyribonucleoside 5'-triphosphate + a deoxyribonucleic acid → diphosphate + a deoxyribonucleic acid  (cytosol)
   Genes: (S_ischiensis_contig79_19177_1) or (S_ischiensis_contig25_7899_1) or (S_ischiensis_contig30_9653_1) or (S_ischiensis_contig23_6935_1) or (S_ischiensis_contig7_18293_1) or (S_ischiensis_contig49_13896_1) or (S_ischiensis_contig10_1631_1) or (S_ischiensis_contig2_5469_1) or (S_ischiensis_contig10_1439_1) or (S_ischiensis_contig17_4391_1) or (S_ischiensis_contig6_16387_1) or (S_ischiensis_contig36_11167_1) or (S_ischiensis_contig2_5799_1) or (S_ischiensis_contig52_14956_1) or (S_ischiensis_contig92_20943_1) or (S_ischiensis_contig67_17546_1) or (S_ischiensis_contig14_3235_1) or (S_ischiensis_contig8_19784_1) or (S_ischiensis_contig35_10829_1) or (S_ischiensis_contig46_13499_1) or (S_ischiensis_contig1_841_1) or (S_ischiensis_contig31_9874_1) or (S_ischiensis_contig4_12109_1) or (S_ischiensis_contig11_2297_1) or (S_ischiensis_contig22_6719_1) or (S_ischiensis_contig4_12095_1) or (S_ischiensis_contig30_9781_1) or (S_ischiensis_contig8_19500_1) or (S_ischiensis_contig8_19499_1) or (S_ischiensis_contig27_8429_1) or (S_ischiensis_contig11_2296_1) or (S_ischiensis_contig19_5075_1) or (S_ischiensis_contig2_5525_1) or (S_ischiensis_contig92_20941_1) or (S_ischiensis_contig6_16298_1) or (S_ischiensis_contig21_6246_1) or (S_ischiensis_contig44_13105_1) or (S_ischiensis_contig19_5074_1 and S_ischiensis_contig19_5075_1 and S_ischiensis_contig19_5073_1) or (S_ischiensis_contig12_2793_1) or (S_ischiensis_contig9_20452_1) or (S_ischiensis_contig7_18263_1 and S_ischiensis_contig7_18262_1) or (S_ischiensis_contig30_9780_1) or (S_ischiensis_contig5_14248_1) or (S_ischiensis_contig27_8428_1) or (S_ischiensis_contig5_14249_1 and S_ischiensis_contig5_14247_1) or (S_ischiensis_contig47_13598_1) or (S_ischiensis_contig51_14865_1) or (S_ischiensis_contig42_12710_1) or (S_ischiensis_contig19_5074_1) or (S_ischiensis_contig27_8429_1 and S_ischiensis_contig27_8431_1 and S_ischiensis_contig27_8428_1 and S_ischiensis_contig27_8430_1) or (S_ischiensis_contig9_20456_1 and S_ischiensis_contig9_20452_1) or (S_ischiensis_contig92_20942_1) or (S_ischiensis_contig11_2296_1 and S_ischiensis_contig11_2297_1) or (S_ischiensis_contig30_9654_1 and S_ischiensis_contig30_9653_1) or (S_ischiensis_contig42_12710_1 and S_ischiensis_contig42_12711_1) or (S_ischiensis_contig8_19758_1) or (S_ischiensis_contig9_20456_1) or (S_ischiensis_contig54_15314_1 and S_ischiensis_contig54_15315_1) or (S_ischiensis_contig9_20450_1) or (S_ischiensis_contig9_20454_1) or (S_ischiensis_contig1_931_1) or (S_ischiensis_contig11_1984_1) or (S_ischiensis_contig13_2986_1) or (S_ischiensis_contig6_16223_1) or (S_ischiensis_contig34_10756_1) or (S_ischiensis_contig5_14247_1) or (S_ischiensis_contig19_5073_1) or (S_ischiensis_contig8_19500_1 and S_ischiensis_contig8_19499_1) or (S_ischiensis_contig30_9781_1 and S_ischiensis_contig30_9780_1) or (S_ischiensis_contig11_2118_1) or (S_ischiensis_contig1_494_1) or (S_ischiensis_contig19_5074_1 and S_ischiensis_contig19_5075_1) or (S_ischiensis_contig9_20453_1)

154. DNA-NUCLEOTIDYLEXOTRANSFERASE-RXN
   a 2'-deoxyribonucleoside 5'-triphosphate + a deoxyribonucleic acid ⇌ diphosphate + a deoxyribonucleic acid  (cytosol)
   Genes: S_ischiensis_contig17_4391_1

155. RNA-directed DNA polymerase (RNA-DIRECTED-DNA-POLYMERASE-RXN)
   a 2'-deoxyribonucleoside 5'-triphosphate + a deoxyribonucleic acid → diphosphate + a deoxyribonucleic acid  (cytosol)
   Genes: (S_ischiensis_contig24_7618_1 and S_ischiensis_contig24_7616_1) or (S_ischiensis_contig7_18168_1) or (S_ischiensis_contig7_18169_1) or (S_ischiensis_contig7_18166_1) or (S_ischiensis_contig7_18167_1) or (S_ischiensis_contig7_18170_1) or (S_ischiensis_contig11_2118_1) or (S_ischiensis_contig45_13373_1) or (S_ischiensis_contig1_494_1) or (S_ischiensis_contig23_7046_1) or (S_ischiensis_contig82_19910_1 and S_ischiensis_contig122_2834_1 and S_ischiensis_contig122_2818_1) or (S_ischiensis_contig34_10778_1) or (S_ischiensis_contig19_5093_1) or (S_ischiensis_contig106_1855_1) or (S_ischiensis_contig8_19805_1) or (S_ischiensis_contig35_10960_1) or (S_ischiensis_contig36_11103_1) or (S_ischiensis_contig75_18836_1) or (S_ischiensis_contig71_18478_1) or (S_ischiensis_contig54_15313_1) or (S_ischiensis_contig91_20886_1) or (S_ischiensis_contig78_19051_1) or (S_ischiensis_contig71_18533_1) or (S_ischiensis_contig44_13109_1) or (S_ischiensis_contig100_1666_1) or (S_ischiensis_contig20_6096_1) or (S_ischiensis_contig6_16278_1) or (S_ischiensis_contig112_2442_1) or (S_ischiensis_contig76_18940_1) or (S_ischiensis_contig2_5170_1) or (S_ischiensis_contig43_12902_1) or (S_ischiensis_contig106_1856_1) or (S_ischiensis_contig41_12653_1) or (S_ischiensis_contig12_2619_1) or (S_ischiensis_contig62_17080_1) or (S_ischiensis_contig66_17418_1) or (S_ischiensis_contig65_17417_1)

156. RXN-20927
   a 2'-deoxyribonucleoside 5'-triphosphate + a deoxyribonucleic acid → a deoxyribonucleic acid + 2 phosphate  (cytosol)
   Genes: (S_ischiensis_contig11_2296_1) or (S_ischiensis_contig11_2297_1) or (S_ischiensis_contig49_13896_1) or (S_ischiensis_contig2_5799_1) or (S_ischiensis_contig23_6935_1) or (S_ischiensis_contig22_6719_1) or (S_ischiensis_contig79_19177_1) or (S_ischiensis_contig14_3235_1) or (S_ischiensis_contig34_10756_1) or (S_ischiensis_contig67_17546_1) or (S_ischiensis_contig8_19500_1) or (S_ischiensis_contig8_19784_1) or (S_ischiensis_contig27_8429_1) or (S_ischiensis_contig8_19499_1) or (S_ischiensis_contig10_1439_1) or (S_ischiensis_contig92_20943_1) or (S_ischiensis_contig17_4391_1) or (S_ischiensis_contig19_5075_1) or (S_ischiensis_contig31_9874_1) or (S_ischiensis_contig47_13598_1) or (S_ischiensis_contig10_1631_1) or (S_ischiensis_contig30_9653_1) or (S_ischiensis_contig35_10829_1) or (S_ischiensis_contig42_12710_1) or (S_ischiensis_contig5_14247_1) or (S_ischiensis_contig1_841_1) or (S_ischiensis_contig21_6246_1) or (S_ischiensis_contig4_12095_1) or (S_ischiensis_contig2_5469_1) or (S_ischiensis_contig44_13105_1) or (S_ischiensis_contig25_7899_1) or (S_ischiensis_contig2_5525_1) or (S_ischiensis_contig7_18293_1) or (S_ischiensis_contig6_16298_1) or (S_ischiensis_contig6_16387_1) or (S_ischiensis_contig4_12109_1) or (S_ischiensis_contig5_14249_1 and S_ischiensis_contig5_14247_1) or (S_ischiensis_contig19_5074_1 and S_ischiensis_contig19_5075_1 and S_ischiensis_contig19_5073_1) or (S_ischiensis_contig12_2793_1) or (S_ischiensis_contig9_20452_1) or (S_ischiensis_contig36_11167_1) or (S_ischiensis_contig7_18263_1 and S_ischiensis_contig7_18262_1) or (S_ischiensis_contig30_9780_1) or (S_ischiensis_contig5_14248_1) or (S_ischiensis_contig52_14956_1) or (S_ischiensis_contig30_9781_1) or (S_ischiensis_contig51_14865_1) or (S_ischiensis_contig92_20941_1) or (S_ischiensis_contig19_5074_1) or (S_ischiensis_contig46_13499_1) or (S_ischiensis_contig9_20456_1) or (S_ischiensis_contig54_15314_1 and S_ischiensis_contig54_15315_1) or (S_ischiensis_contig9_20450_1) or (S_ischiensis_contig9_20454_1) or (S_ischiensis_contig11_2296_1 and S_ischiensis_contig11_2297_1) or (S_ischiensis_contig9_20456_1 and S_ischiensis_contig9_20452_1) or (S_ischiensis_contig30_9654_1 and S_ischiensis_contig30_9653_1) or (S_ischiensis_contig42_12710_1 and S_ischiensis_contig42_12711_1) or (S_ischiensis_contig8_19758_1) or (S_ischiensis_contig27_8429_1 and S_ischiensis_contig27_8431_1 and S_ischiensis_contig27_8428_1 and S_ischiensis_contig27_8430_1) or (S_ischiensis_contig92_20942_1) or (S_ischiensis_contig1_931_1) or (S_ischiensis_contig11_1984_1) or (S_ischiensis_contig13_2986_1) or (S_ischiensis_contig6_16223_1) or (S_ischiensis_contig19_5073_1) or (S_ischiensis_contig27_8428_1) or (S_ischiensis_contig11_2118_1) or (S_ischiensis_contig1_494_1) or (S_ischiensis_contig19_5074_1 and S_ischiensis_contig19_5075_1) or (S_ischiensis_contig8_19500_1 and S_ischiensis_contig8_19499_1) or (S_ischiensis_contig30_9781_1 and S_ischiensis_contig30_9780_1) or (S_ischiensis_contig9_20453_1)

157. RXN0-4961
   a deoxyribonucleic acid + H2O → a 2'-deoxyribonucleoside 5'-monophosphate  (cytosol)
   Genes: (S_ischiensis_contig23_6935_1) or (S_ischiensis_contig2_5799_1) or (S_ischiensis_contig35_10829_1) or (S_ischiensis_contig5_14249_1 and S_ischiensis_contig5_14247_1)

158. DNA joinase (DNA-LIGASE-NAD+-RXN)
   a 5'-phospho-[DNA] + a [DNA]-3'-hydroxyl + NAD+ → a deoxyribonucleic acid + AMP + β-nicotinamide D-ribonucleotide + H+  (cytosol)
   Genes: (S_ischiensis_contig10_1574_1) or (S_ischiensis_contig5_14244_1) or (S_ischiensis_contig40_12405_1) or (S_ischiensis_contig3_9087_1) or (S_ischiensis_contig10_1573_1) or (S_ischiensis_contig5_14244_1 and S_ischiensis_contig5_14243_1) or (S_ischiensis_contig74_18829_1) or (S_ischiensis_contig10_1573_1 and S_ischiensis_contig10_1574_1) or (S_ischiensis_contig10_1492_1) or (S_ischiensis_contig50_14516_1 and S_ischiensis_contig50_14517_1) or (S_ischiensis_contig1_290_1)

159. RXN-15712
   a [DNA]-3'-hydroxyl + a 5'-phospho-[DNA] + ADP → a deoxyribonucleic acid + AMP + phosphate  (cytosol)
   Genes: (S_ischiensis_contig3_9087_1) or (S_ischiensis_contig40_12405_1) or (S_ischiensis_contig5_14244_1) or (S_ischiensis_contig74_18829_1) or (S_ischiensis_contig50_14516_1 and S_ischiensis_contig50_14517_1) or (S_ischiensis_contig5_14244_1 and S_ischiensis_contig5_14243_1) or (S_ischiensis_contig1_290_1)

160. RXN-15713
   a [DNA]-3'-hydroxyl + a 5'-phospho-[DNA] + GTP → a deoxyribonucleic acid + GMP + diphosphate  (cytosol)
   Genes: (S_ischiensis_contig40_12405_1) or (S_ischiensis_contig3_9087_1) or (S_ischiensis_contig5_14244_1) or (S_ischiensis_contig5_14244_1 and S_ischiensis_contig5_14243_1) or (S_ischiensis_contig74_18829_1) or (S_ischiensis_contig50_14516_1 and S_ischiensis_contig50_14517_1) or (S_ischiensis_contig1_290_1)

161. NADH:guanosine-5'-phosphate oxidoreductase(deaminating) (GMP-REDUCT-RXN)
   GMP + NADPH + 2 H+ → IMP + ammonium + NADP+  (cytosol)
   Genes: S_ischiensis_contig18_4684_1

162. oxidized purine nucleobase lesion DNA N-glycosylase (3.2.2.23-RXN)
   a ring-opened 7-methylguanine in DNA + H2O → 2,6-diamino-4-hydroxy-5-(N-methyl)formamidopyrimidine + a 5'-phospho-[DNA] + a [DNA]-nucleotide-3'-phosphate + 4-oxo-2-pentenal + 2 H+  (cytosol)
   Genes: (S_ischiensis_contig60_16888_1 and S_ischiensis_contig60_16887_1) or (S_ischiensis_contig2_5213_1) or (S_ischiensis_contig1_218_1) or (S_ischiensis_contig60_16888_1) or (S_ischiensis_contig60_16887_1) or (S_ischiensis_contig11_2386_1) or (S_ischiensis_contig2_5213_1 and S_ischiensis_contig2_5212_1)

163. ADP-D-ribosyl-[dinitrogen reductase] ADP-ribosylhydrolase (3.2.2.24-RXN)
   a [dinitrogen reductase]-Nω-α-( ADP-D-ribosyl)-L-arginine + H2O → ADP-D-ribose + a [dinitrogen reductase]-L-arginine  (cytosol)
   Genes: (S_ischiensis_contig49_13975_1) or (S_ischiensis_contig21_6303_1)

164. RXN-17997
   diphosphate + ADP-D-ribose → ATP + D-ribose 5-phosphate + H+  (cytosol)
   Genes: S_ischiensis_contig6_16334_1

165. ADP-ribose diphosphatase (RXN0-1441)
   ADP-D-ribose + H2O → 2 H+ + AMP + D-ribofuranose 5-phosphate  (cytosol)
   Genes: (S_ischiensis_contig6_16334_1) or (S_ischiensis_contig31_9945_1 and S_ischiensis_contig60_16883_1) or (S_ischiensis_contig37_11366_1) or (S_ischiensis_contig42_12728_1) or (S_ischiensis_contig14_3272_1) or (S_ischiensis_contig1_220_1) or (S_ischiensis_contig9_20792_1)

166. cis-stilbene-oxide hydrolase (3.3.2.9-RXN)
   cis-stilbene oxide + H2O → (1R,2R)-1,2-diphenylethane-1,2-diol  (cytosol)
   Genes: S_ischiensis_contig14_3423_1

167. 3.4.11.1-RXN
   a peptide with an N-terminal Xaa-L-proline + H2O → a proteinogenic amino acid + a peptide with an N-terminal L-proline + H+  (cytosol)
   Genes: (S_ischiensis_contig22_6851_1) or (S_ischiensis_contig39_11714_1) or (S_ischiensis_contig77_18995_1) or (S_ischiensis_contig25_7647_1) or (S_ischiensis_contig4_12234_1) or (S_ischiensis_contig23_6962_1) or (S_ischiensis_contig71_18480_1) or (S_ischiensis_contig8_19745_1) or (S_ischiensis_contig8_19236_1)

168. L-amino-acid oxidase (L-AMINO-ACID-OXIDASE-RXN)
   a proteinogenic amino acid + H2O + dioxygen → a 2-oxo carboxylate + ammonium + hydrogen peroxide  (cytosol)
   Genes: (S_ischiensis_contig2_5658_1) or (S_ischiensis_contig9_20387_1)

169. (R)-2-hydroxyacid:NAD+ oxidoreductase (1.1.1.272-RXN)
   a 2-oxo carboxylate + NADPH + H+ → a (2R)-2-hydroxyfatty acid + NADP+  (cytosol)
   Genes: S_ischiensis_contig38_11572_1

170. alanine-oxo-acid transaminase (ALANINE--OXO-ACID-AMINOTRANSFERASE-RXN)
   L-alanine + a 2-oxo carboxylate ⇌ pyruvate + an L-amino acid  (cytosol)
   Genes: (S_ischiensis_contig78_19122_1) or (S_ischiensis_contig99_21187_1)

171. D-Alanine:2-oxoglutarate aminotransferase (D-ALANINE-AMINOTRANSFERASE-RXN)
   2-oxoglutarate + D-alanine ⇌ D-glutamate + pyruvate  (cytosol)
   Genes: S_ischiensis_contig2_5831_1

172. D-Glutamine amidohydrolase (D-GLUTAMINASE-RXN)
   D-glutamine + H2O ⇌ ammonium + D-glutamate  (cytosol)
   Genes: S_ischiensis_contig29_8730_1

173. pyruvate:flavodoxin oxidoreductase (PYFLAVOXRE-RXN)
   pyruvate + CoA + an oxidized flavodoxin + H+ ⇌ acetyl-CoA + CO2 + a reduced flavodoxin  (cytosol)
   Genes: S_ischiensis_contig24_7327_1 and S_ischiensis_contig24_7328_1

174. Malonate-semialdehyde dehydrogenase (acetylating) (1.2.1.18-RXN)
   3-oxopropanoate + CoA + NADP+ ⇌ acetyl-CoA + CO2 + NADPH  (cytosol)
   Genes: (S_ischiensis_contig68_17656_1) or (S_ischiensis_contig26_8081_1)

175. acetyl-CoA:ribosomal-protein-L-alanine N-acetyltransferase (2.3.1.128-RXN)
   acetyl-CoA + an N-terminal L-alanyl-[S18 protein of 30S ribosome] → an N-terminal N-acetyl-L-alanyl-[S18 protein of 30S ribosome] + CoA + H+  (cytosol)
   Genes: S_ischiensis_contig12_2781_1

176. 1-alkyl-2-lyso-sn-glycero-3-phosphocholine acetyltransferase (2.3.1.67-RXN)
   acetyl-CoA + a 1-alkyl-2-lyso-sn-glycero-3-phosphocholine → CoA + a 2-acetyl-1-alkyl-sn-glycero-3-phosphocholine  (cytosol)
   Genes: (S_ischiensis_contig15_3713_1) or (S_ischiensis_contig30_9679_1)

177. acetyl-CoA:alpha-glucosaminide N-acetyltransferase (2.3.1.78-RXN)
   α-D-glucosaminide-[heparan sulfate] + acetyl-CoA ⇌ N-acetyl-α-D-glucosaminide-[heparan sulfate] + CoA  (cytosol)
   Genes: S_ischiensis_contig47_13681_1

178. Acetyl-CoA hydrolase (ACETYL-COA-HYDROLASE-RXN)
   H2O + acetyl-CoA → H+ + acetate + CoA  (cytosol)
   Genes: S_ischiensis_contig4_11933_1

179. Acetyl-CoA:kanamycin-B N6'-acetyltransferase (AMINOGLYCOSIDE-N6-ACETYLTRANSFERASE-RXN)
   kanamycin B + acetyl-CoA → H+ + N6'-acetylkanamycin-B + CoA  (cytosol)
   Genes: S_ischiensis_contig1_744_1

180. Acetyl-CoA:carnitine O-acetyltransferase (CARNITINE-O-ACETYLTRANSFERASE-RXN)
   acetyl-CoA + L-carnitine ⇌ O-acetyl-L-carnitine + CoA  (cytosol)
   Genes: (S_ischiensis_contig69_17811_1) or (S_ischiensis_contig6_16496_1) or (S_ischiensis_contig16_4154_1) or (S_ischiensis_contig16_4155_1)

181. dihydrolipoamide S-acyltransferase (DIHYDLIPACETRANS-RXN)
   acetyl-CoA + dihydrolipoamide → CoA + S-acetyldihydrolipoamide  (cytosol)
   Genes: (S_ischiensis_contig28_8442_1) or (S_ischiensis_contig21_6411_1) or (S_ischiensis_contig6_16459_1) or (S_ischiensis_contig30_9631_1) or (S_ischiensis_contig63_17180_1) or (S_ischiensis_contig77_19024_1) or (S_ischiensis_contig57_15706_1)

182. histone acetyltransferase (HISTONE-ACETYLTRANSFERASE-RXN)
   acetyl-CoA + a [histone]-L-lysine → a [histone]-N6-acetyl-L-lysine + CoA + H+  (cytosol)
   Genes: (S_ischiensis_contig8_19454_1) or (S_ischiensis_contig12_2577_1) or (S_ischiensis_contig23_7278_1 and S_ischiensis_contig8_19456_1 and S_ischiensis_contig8_19410_1) or (S_ischiensis_contig36_11204_1) or (S_ischiensis_contig39_11799_1) or (S_ischiensis_contig50_14719_1) or (S_ischiensis_contig17_4252_1) or (S_ischiensis_contig49_14060_1) or (S_ischiensis_contig37_11229_1 and S_ischiensis_contig37_11228_1) or (S_ischiensis_contig9_20538_1) or (S_ischiensis_contig39_11729_1) or (S_ischiensis_contig2_5459_1) or (S_ischiensis_contig39_11727_1 and S_ischiensis_contig39_11728_1) or (S_ischiensis_contig60_16795_1) or (S_ischiensis_contig49_14059_1) or (S_ischiensis_contig78_19064_1) or (S_ischiensis_contig78_19073_1) or (S_ischiensis_contig13_3006_1) or (S_ischiensis_contig32_10221_1) or (S_ischiensis_contig10_1475_1) or (S_ischiensis_contig12_2575_1) or (S_ischiensis_contig37_11228_1) or (S_ischiensis_contig20_6161_1) or (S_ischiensis_contig68_17686_1) or (S_ischiensis_contig104_1807_1) or (S_ischiensis_contig37_11229_1) or (S_ischiensis_contig41_12550_1) or (S_ischiensis_contig47_13631_1) or (S_ischiensis_contig16_4160_1) or (S_ischiensis_contig16_4151_1) or (S_ischiensis_contig49_13915_1) or (S_ischiensis_contig4_11927_1) or (S_ischiensis_contig12_2574_1) or (S_ischiensis_contig9_20539_1 and S_ischiensis_contig9_20538_1) or (S_ischiensis_contig1_275_1) or (S_ischiensis_contig8_19411_1) or (S_ischiensis_contig31_10069_1) or (S_ischiensis_contig94_21023_1) or (S_ischiensis_contig94_21021_1) or (S_ischiensis_contig10_1477_1 and S_ischiensis_contig18_4613_1) or (S_ischiensis_contig94_21024_1) or (S_ischiensis_contig15_3927_1) or (S_ischiensis_contig58_15959_1) or (S_ischiensis_contig20_6028_1) or (S_ischiensis_contig6_16691_1) or (S_ischiensis_contig15_3754_1) or (S_ischiensis_contig32_10147_1)